2740517.4 (emmamglass/ProbioticsAndWomensHealth): Glyoxylate and dicarboxylate metabolism
Organism: Pseudomonas urethralis
17 reactions and 54 genes.
The model file names no subsystems; reactions are grouped by the subsystem or pathway that their identifiers have in BiGG, VMH, KEGG or MetaCyc, so a group may be only a fragment of its pathway.
Gene identifiers with a prefix, such as psv:PVLB_04845, appear to be sequence matches in KEGG and can belong to other species.

- 10-Formyltetrahydrofolate + H2O <-> Tetrahydrofolate + Formate + H+ in the cytosol. Formyltetrahydrofolate Hydrolase (EC 3.5.1.10), encoded by psv:PVLB_04845 or ppt:PPS_0320 or ppun:PP4_19960.
- NAD + Formate -> NADH + CO2 in the cytosol. Nad+ Oxidoreductase (EC 1.17.1.9, 1.2.1.2), encoded by psv:PVLB_08085 or ppg:PputGB1_0533 or bxe:Bxe_C0084 or mdu:MDUV_02700 or ppb:PPUBIRD1_3466 or ppuh:B479_08865 or ppt:PPS_0488 or ppu:PP_0489 or ppun:PP4_36330 or thk:CCZ27_17490 or atu:Atu1548.
- NAD + Glycine + Tetrahydrofolate <-> 5-10-Methylenetetrahydrofolate + NADH + CO2 + NH3 in the cytosol. Aminomethyltransferase (EC 1.4.4.2, 1.8.1.4, 2.1.2.10), encoded by ppuh:B479_05240 or ppj:RK21_03982 or ppw:PputW619_5145 or ppx:T1E_0427 or ppud:DW66_0976 or ppuh:B479_25495 or ppu:PP_5194 or ppj:RK21_00692 or mym:A176_000558 or ppt:PPS_5046.
- 2-Phosphoglycolate + H2O -> Glycolate + Phosphate in the cytosol. Phosphoglycolate Phosphatase, Glyoxysomal (EC 3.1.3.18), encoded by ppu:PP_0094 or ppb:PPUBIRD1_0454 or oan:Oant_0371 or hahe:ENC22_26350 or ppw:PputW619_1518.
- O2 + Glycolate -> H2O2 + Glyoxalate in the cytosol. (S)-2-Hydroxy-Acid Oxidase (EC 1.1.3.15), encoded by ftc:DA46_2022 or phy:AJ81_05065 or ppt:PPS_3213 or ppw:PputW619_2200 or ppt:PPS_3214.
- NAD + Glycolate <-> NADH + Glyoxalate + H+ in the cytosol. Glycolate dehydrogenase (NAD) (EC 1.1.1.26, 1.1.1.29, 1.1.99.14), encoded by ppuh:B479_04305.
- NADP + Glycolate <-> NADPH + Glyoxalate + H+ in the cytosol. Glyoxylate Reductase (Nadp+) (EC 1.1.1.26, 1.1.1.79), encoded by ppw:PputW619_0864 or bbev:BBEV_2441.
- D-threo-Isocitric acid <-> Succinate + Glyoxalate in the cytosol. ICL (EC 4.1.3.1), encoded by ppv:NJ69_09300.
- 4-Hydroxy-2-oxoglutarate <-> Pyruvate + Glyoxalate in the cytosol. 2-Keto-4-Hydroxyglutaric Aldolase (EC 4.1.3.16, 4.1.3.42), encoded by ppg:PputGB1_1022.
- 2 Glyoxalate + H+ <-> Tartronate semialdehyde + CO2 in the cytosol. Glyoxylate Carboxy-Lyase (Dimerizing; Tartronate-Semialdehyde-Forming) (EC 4.1.1.47), encoded by ppi:YSA_08241.
- NADP + Glycerate <-> Tartronate semialdehyde + NADPH + H+ in the cytosol. (R)-Glycerate:NADP+ oxidoreductase (EC 1.1.1.60), encoded by ppf:Pput_1570.
- NAD + Glycerate <-> NADH + H+ + Tartronate semialdehyde in the cytosol. 2-Hydroxy-3-Oxopropionate Reductase (EC 1.1.1.60), encoded by ppf:Pput_1570.
- Hydroxypyruvate <-> Tartronate semialdehyde in the cytosol. Hydroxypyruvate Aldose-Ketose-Isomerase (EC 5.3.1.22), encoded by ppt:PPS_3702.
- 2 H2O2 -> 2 H2O + O2 in the cytosol. CAT (EC 1.11.1.21, 1.11.1.6), encoded by ppb:PPUBIRD1_0143 or mnv:MNVI_10900 or scb:SCAB_17231 or ppt:PPS_0477 or bpdz:BBN53_00935 or ppw:PputW619_2390.
- Tartrate -> H2O + Oxaloacetate in the cytosol. (R,R)-Tartrate Hydro-Lyase (Oxaloacetate-Forming) (EC 4.2.1.32), encoded by ppun:PP4_33130 or ppx:T1E_1253.
- (R)-3-Hydroxybutanoyl-CoA <-> H2O + Crotonyl-CoA in the cytosol. (3R)-3-Hydroxybutanoyl-CoA hydro-lyase (EC 4.2.1.55), encoded by pcj:CUJ87_25275 or ppw:PputW619_3847 or beo:BEH_17055.
- Oxalate + H+ -> CO2 + Formate in the cytosol. Oxalate Decarboxylase (EC 4.1.1.2), encoded by rpt:Rpal_1526.